One subsystem of AGORA2 Blastococcus massiliensis AP3, a genome-scale metabolic model of Blastococcus massiliensis AP3, version 2.01: 4 reactions and 4 genes.

1. Adenine Phosphoribosyltransferase, EC 2.4.2.7, 2.4.2.8
   Adenine + 5-Phospho-alpha-D-ribose 1-diphosphate -> AMP + Diphosphate  (cytosol)
   Genes: g.208017.CDS.930
   Rhea 16612; KEGG R00190; MetaNetX MNXR95482

2. Guanine Phosphoribosyltransferase, EC 2.4.2.22, 2.4.2.7, 2.4.2.8
   Guanine + 5-Phospho-alpha-D-ribose 1-diphosphate -> GMP + Diphosphate  (cytosol)
   Genes: g.208017.CDS.1353
   Rhea 25427; KEGG R01229; MetaNetX MNXR100409

3. Hypoxanthine Phosphoribosyltransferase (Hypoxanthine), EC 2.4.2.8
   Hypoxanthine + 5-Phospho-alpha-D-ribose 1-diphosphate -> IMP + Diphosphate  (cytosol)
   Genes: g.208017.CDS.1353
   Rhea 17976; KEGG R01132; MetaNetX MNXR100752

4. uracil phosphoribosyltransferase, EC 2.4.2.9
   5-Phospho-alpha-D-ribose 1-diphosphate + uracil -> Diphosphate + UMP  (cytosol)
   Genes: g.208017.CDS.383 and (g.208017.CDS.383 or g.208017.CDS.2629)
   KEGG R00966; MetaNetX MNXR105142

Subsystem: Nucleotide salvage pathway